# Selenocompound metabolism - Mycobacteroides salmoniphilum
KEGG pathway msal00450
Organism: Mycobacteroides salmoniphilum (Prokaryotes > Bacteria > Actinomycetota > Mycobacteroides)
The steps and any description are KEGG's general ones. This genome's genes are matched to them by orthology.
Class: Metabolism > Metabolism of other amino acids

[Reactions]
* L-Selenocysteine => L-Alanine + Hydrogen selenide. L-Selenocysteine + Reduced acceptor <=> Hydrogen selenide + L-Alanine + Acceptor (R03599, EC 4.4.1.16). Catalysed by cysteine desulfurase / selenocysteine lyase: csd_1 (DSM43276_00193), csd_2 (DSM43276_02445).
* Selenate => Adenylyl selenate. ATP + Selenate <=> Diphosphate + Adenylyl selenate (R04929, EC 2.7.7.4). Catalysed by bifunctional enzyme CysN/CysC: cysNC_1 (DSM43276_01401), cysNC_3 (DSM43276_04024); sulfate adenylyltransferase subunit 1: cysNC_2 (DSM43276_01521); sulfate adenylyltransferase subunit 2: cysD_1 (DSM43276_01402), cysD_2 (DSM43276_01522), cysD_3 (DSM43276_04023).
* Se-Methyl-L-selenocysteine => Methaneselenol. Se-Methyl-L-selenocysteine + H2O <=> Pyruvate + Ammonia + Methaneselenol (R09366, EC 4.4.1.1). Catalysed by cystathionine gamma-lyase: metC (DSM43276_03082).
* L-Selenocysteine => L-Selenocystathionine. O-Phosphorylhomoserine + L-Selenocysteine <=> L-Selenocystathionine + Orthophosphate (R04944, EC 2.5.1.48). Catalysed by cystathionine gamma-synthase: metB (DSM43276_01065).
* Selenohomocysteine => L-Selenomethionine. Selenohomocysteine + 5-Methyltetrahydropteroyltri-L-glutamate <=> L-Selenomethionine + Tetrahydropteroyltri-L-glutamate (R09365, EC 2.1.1.13, 2.1.1.14). Catalysed by 5-methyltetrahydrofolate--homocysteine methyltransferase: metH (DSM43276_01843); 5-methyltetrahydropteroyltriglutamate--homocysteine methyltransferase: metE (DSM43276_04454).
* L-Selenomethionine => Methaneselenol. L-Selenomethionine + H2O <=> Methaneselenol + Ammonia + 2-Oxobutanoate (R04770, EC 4.4.1.1). Catalysed by cystathionine gamma-lyase: metC.
* L-Selenomethionine => Selenomethionyl-tRNA(Met). ATP + L-Selenomethionine + tRNA(Met) <=> AMP + Diphosphate + Selenomethionyl-tRNA(Met) (R04773, EC 6.1.1.10). Catalysed by methionyl-tRNA synthetase: metG (DSM43276_00985).
* L-Selenocysteine => L-Selenocystathionine. O-Succinyl-L-homoserine + L-Selenocysteine <=> L-Selenocystathionine + Succinate (R04946, EC 2.5.1.48). Catalysed by cystathionine gamma-synthase: metB.
* Selenate => Selenite. Selenite + H2O + Ferricytochrome c <=> Selenate + Ferrocytochrome c (R07229, EC 1.97.1.9). Catalysed by putative selenate reductase molybdopterin-binding subunit: xdhA (DSM43276_02709).
* Selenite => Hydrogen selenide. Hydrogen selenide + 3 NADP+ + 3 H2O <=> Selenite + 3 NADPH + 5 H+ (R03596, EC 1.8.1.9). Catalysed by thioredoxin reductase (NADPH): trxC (DSM43276_02439), trxB_2 (DSM43276_04671).
* Methylselenic acid => Methaneselenol. 2 NADPH + 2 H+ + Methylselenic acid <=> 2 NADP+ + 2 H2O + Methaneselenol (R09372, EC 1.8.1.9). Catalysed by thioredoxin reductase (NADPH): trxC, trxB_2.
